Lysine biosynthesis - Thiocapsa bogorovii
KEGG pathway tbog00300
Organism: Thiocapsa bogorovii (Prokaryotes > Bacteria > other Gammaproteobacteria > Thiocapsa)
Derived from the reference map by orthology, which does not show that the pathway is active here.
Class: Metabolism > Amino acid metabolism

## Lysine biosynthesis, succinyl-DAP pathway, aspartate => lysine (module M00016, complete in this genome)
Step 1: L-Aspartate => 4-Phospho-L-aspartate. ATP + L-Aspartate <=> ADP + 4-Phospho-L-aspartate (R00480, EC 2.7.2.4). Catalysed by aspartate kinase: LT988_22380.
Step 2: 4-Phospho-L-aspartate => L-Aspartate 4-semialdehyde. L-Aspartate 4-semialdehyde + Orthophosphate + NADP+ <=> 4-Phospho-L-aspartate + NADPH + H+ (R02291, EC 1.2.1.11). Catalysed by aspartate-semialdehyde dehydrogenase: asd (LT988_21365).
Step 3: L-Aspartate 4-semialdehyde => (2S,4S)-4-Hydroxy-2,3,4,5-tetrahydrodipicolinate. L-Aspartate 4-semialdehyde + Pyruvate <=> (2S,4S)-4-Hydroxy-2,3,4,5-tetrahydrodipicolinate + H2O (R10147, EC 4.3.3.7). Catalysed by 4-hydroxy-tetrahydrodipicolinate synthase: dapA (LT988_02575).
Step 4: (2S,4S)-4-Hydroxy-2,3,4,5-tetrahydrodipicolinate => 2,3,4,5-Tetrahydrodipicolinate. 2,3,4,5-Tetrahydrodipicolinate + NAD+ + H2O <=> (2S,4S)-4-Hydroxy-2,3,4,5-tetrahydrodipicolinate + NADH + H+ (R04198, EC 1.17.1.8). Catalysed by 4-hydroxy-tetrahydrodipicolinate reductase: dapB (LT988_01835). Alternatively: 2,3,4,5-Tetrahydrodipicolinate + NADP+ + H2O <=> (2S,4S)-4-Hydroxy-2,3,4,5-tetrahydrodipicolinate + NADPH + H+ (R04199, EC 1.17.1.8). Catalysed by 4-hydroxy-tetrahydrodipicolinate reductase: dapB.
Step 5: 2,3,4,5-Tetrahydrodipicolinate => N-Succinyl-2-L-amino-6-oxoheptanedioate. Succinyl-CoA + 2,3,4,5-Tetrahydrodipicolinate + H2O <=> CoA + N-Succinyl-2-L-amino-6-oxoheptanedioate (R04365, EC 2.3.1.117). Catalysed by 2,3,4,5-tetrahydropyridine-2,6-dicarboxylate N-succinyltransferase: dapD (LT988_04385).
Step 6: N-Succinyl-2-L-amino-6-oxoheptanedioate <=> N-Succinyl-LL-2,6-diaminoheptanedioate. N-Succinyl-LL-2,6-diaminoheptanedioate + 2-Oxoglutarate <=> N-Succinyl-2-L-amino-6-oxoheptanedioate + L-Glutamate (R04475, EC 2.6.1.17). Catalysed by acetylornithine/N-succinyldiaminopimelate aminotransferase: LT988_10145; N-succinyldiaminopimelate aminotransferase: dapC (LT988_04380).
Step 7: N-Succinyl-LL-2,6-diaminoheptanedioate => LL-2,6-Diaminoheptanedioate. N-Succinyl-LL-2,6-diaminoheptanedioate + H2O <=> Succinate + LL-2,6-Diaminoheptanedioate (R02734, EC 3.5.1.18). Catalysed by succinyl-diaminopimelate desuccinylase: dapE (LT988_04395).
Step 8: LL-2,6-Diaminoheptanedioate <=> meso-2,6-Diaminoheptanedioate (R02735, EC 5.1.1.7). Catalysed by diaminopimelate epimerase: dapF (LT988_13415).
Step 9: meso-2,6-Diaminoheptanedioate => L-Lysine. meso-2,6-Diaminoheptanedioate <=> L-Lysine + CO2 (R00451, EC 4.1.1.20). Catalysed by diaminopimelate decarboxylase: lysA (LT988_13425).

## Further reactions
- meso-2,6-Diaminoheptanedioate => UDP-N-acetylmuramoyl-L-alanyl-gamma-D-glutamyl-meso-2,6-diaminopimelate. ATP + UDP-N-acetylmuramoyl-L-alanyl-D-glutamate + meso-2,6-Diaminoheptanedioate <=> ADP + Orthophosphate + UDP-N-acetylmuramoyl-L-alanyl-gamma-D-glutamyl-meso-2,6-diaminopimelate (R02788, EC 6.3.2.13). Catalysed by UDP-N-acetylmuramoyl-L-alanyl-D-glutamate--2,6-diaminopimelate ligase: LT988_03215, murE (LT988_09270).
- UDP-N-acetylmuramoyl-L-alanyl-gamma-D-glutamyl-meso-2,6-diaminopimelate => UDP-N-acetylmuramoyl-L-alanyl-D-glutamyl-6-carboxy-L-lysyl-D-alanyl-D-alanine. ATP + UDP-N-acetylmuramoyl-L-alanyl-gamma-D-glutamyl-meso-2,6-diaminopimelate + D-Alanyl-D-alanine <=> ADP + Orthophosphate + UDP-N-acetylmuramoyl-L-alanyl-D-glutamyl-6-carboxy-L-lysyl-D-alanyl-D-alanine (R04617, EC 6.3.2.10). Catalysed by UDP-N-acetylmuramoyl-tripeptide--D-alanyl-D-alanine ligase: murF (LT988_09265).
- L-Homoserine <=> L-Aspartate 4-semialdehyde. L-Homoserine + NAD+ <=> L-Aspartate 4-semialdehyde + NADH + H+ (R01773, EC 1.1.1.3). Catalysed by homoserine dehydrogenase: LT988_23465.
- L-Homoserine <=> L-Aspartate 4-semialdehyde. L-Homoserine + NADP+ <=> L-Aspartate 4-semialdehyde + NADPH + H+ (R01775, EC 1.1.1.3). Catalysed by homoserine dehydrogenase: LT988_23465.

## Modules complete in this genome
- Lysine biosynthesis, succinyl-DAP pathway, aspartate => lysine (M00016)
